5-phospho-alpha-D-ribose 1-diphosphate biosynthesis in Methanofollis fontis

Class: Metabolic intermediate biosynthesis. Proteins placed by automatic annotation (unreviewed entries).

Sub-pathway: 5-phospho-alpha-D-ribose 1-diphosphate from D-ribose 5-phosphate (route I)
Step 1 of 1: ribose-phosphate diphosphokinase (EC 2.7.6.1). Genes: prs (CUJ86_03445, A0A483CVR4)
  D-ribose 5-phosphate + ATP = 5-phospho-alpha-D-ribose 1-diphosphate + AMP + H(+) [RHEA:15609]
